# Predicted complex THBS3-THBS4
Organism: Homo sapiens
Complex Portal accession: CPX-16133

Components:
1. THBS4 (Thrombospondin-4, UniProt P35443)
2. THBS3 (Thrombospondin-3, UniProt P49746)

hu.MAP: huMAP3_12316.1
Evidence: machine learning method evidence used in automatic assertion (ECO:0008004)